Organism: Trifolium pratense
Source: MapMan bin assignment (PLAZA 5.0)

TRNA/rRNA cytidine acetyltransferase (1):
TPR.G2212

Adaptor protein (1):
TPR.G38023

MapMan bin: RNA processing > RNA modification > acetylation
Identifier: 16.5.9
Parent bin: RNA processing > RNA modification
Child terms with annotated genes: RNA processing > RNA modification > acetylation > tRNA/rRNA cytidine acetyltransferase (1); RNA processing > RNA modification > acetylation > adaptor protein (1)
